Organism: Cajanus cajan
Source: PlantRegMap
Method: promoter scan with the factor's binding motif, no further support

Genes with the motif in their promoter (339):
C.cajan_00321, C.cajan_00600, C.cajan_00808, C.cajan_00916, C.cajan_01773, C.cajan_01790, C.cajan_02161, C.cajan_02178, C.cajan_02367, C.cajan_02368, C.cajan_02389, C.cajan_02640, C.cajan_02695, C.cajan_02824, C.cajan_03142, C.cajan_03243, C.cajan_03393, C.cajan_03514, C.cajan_03515, C.cajan_04058, C.cajan_04076, C.cajan_04174, C.cajan_04207, C.cajan_04350, C.cajan_04364,
C.cajan_05368, C.cajan_05509, C.cajan_05534, C.cajan_05595, C.cajan_05752, C.cajan_05838, C.cajan_05885, C.cajan_05970, C.cajan_06144, C.cajan_06212, C.cajan_06463, C.cajan_06671, C.cajan_06712, C.cajan_06723, C.cajan_06725, C.cajan_06787, C.cajan_06808, C.cajan_06938, C.cajan_07082, C.cajan_07239, C.cajan_07425, C.cajan_07608, C.cajan_07630, C.cajan_07793, C.cajan_07863,
C.cajan_08344, C.cajan_08427, C.cajan_08447, C.cajan_09057, C.cajan_09147, C.cajan_09189, C.cajan_09238, C.cajan_09313, C.cajan_09427, C.cajan_09762, C.cajan_09834, C.cajan_09885, C.cajan_09901, C.cajan_10037, C.cajan_10269, C.cajan_10520, C.cajan_10614, C.cajan_10630, C.cajan_10720, C.cajan_10962, C.cajan_11272, C.cajan_11313, C.cajan_11321, C.cajan_11433, C.cajan_11638,
C.cajan_11652, C.cajan_11679, C.cajan_11800, C.cajan_11990, C.cajan_12012, C.cajan_12202, C.cajan_12283, C.cajan_12312, C.cajan_12707, C.cajan_12783, C.cajan_13008, C.cajan_13092, C.cajan_13186, C.cajan_13330, C.cajan_13335, C.cajan_13378, C.cajan_13405, C.cajan_13419, C.cajan_13457, C.cajan_13475, C.cajan_13488, C.cajan_13499, C.cajan_13571, C.cajan_13572, C.cajan_13653,
C.cajan_13777, C.cajan_14063, C.cajan_14174, C.cajan_14743, C.cajan_14903, C.cajan_14904, C.cajan_15064, C.cajan_15073, C.cajan_15699, C.cajan_15885, C.cajan_16211, C.cajan_16335, C.cajan_16379, C.cajan_16479, C.cajan_16503, C.cajan_16566, C.cajan_16568, C.cajan_16582, C.cajan_16583, C.cajan_16775, C.cajan_17195, C.cajan_17499, C.cajan_17687, C.cajan_17790, C.cajan_17811,
C.cajan_17857, C.cajan_18268, C.cajan_18382, C.cajan_18701, C.cajan_18757, C.cajan_18782, C.cajan_18812, C.cajan_19318, C.cajan_19393, C.cajan_19426, C.cajan_19752, C.cajan_19771, C.cajan_19834, C.cajan_20003, C.cajan_20071, C.cajan_20289, C.cajan_20612, C.cajan_20735, C.cajan_20739, C.cajan_20935, C.cajan_21093, C.cajan_21448, C.cajan_21489, C.cajan_21755, C.cajan_21757,
C.cajan_21762, C.cajan_21997, C.cajan_22017, C.cajan_22076, C.cajan_22142, C.cajan_22303, C.cajan_22479, C.cajan_22481, C.cajan_22511, C.cajan_22604, C.cajan_22902, C.cajan_22906, C.cajan_23066, C.cajan_23165, C.cajan_23322, C.cajan_23370, C.cajan_23478, C.cajan_23501, C.cajan_23563, C.cajan_24039, C.cajan_24119, C.cajan_24235, C.cajan_24262, C.cajan_24540, C.cajan_24577,
C.cajan_25543, C.cajan_25833, C.cajan_25865, C.cajan_25900, C.cajan_26114, C.cajan_26193, C.cajan_26251, C.cajan_26285, C.cajan_26699, C.cajan_26927, C.cajan_27009, C.cajan_27076, C.cajan_27309, C.cajan_27635, C.cajan_27649, C.cajan_27702, C.cajan_27802, C.cajan_28185, C.cajan_28187, C.cajan_28215, C.cajan_28221, C.cajan_28276, C.cajan_28327, C.cajan_28397, C.cajan_28589,
C.cajan_28637, C.cajan_28853, C.cajan_28884, C.cajan_28942, C.cajan_29013, C.cajan_29344, C.cajan_29388, C.cajan_29419, C.cajan_29581, C.cajan_29648, C.cajan_29854, C.cajan_30252, C.cajan_30373, C.cajan_30450, C.cajan_30594, C.cajan_30709, C.cajan_30766, C.cajan_30982, C.cajan_31090, C.cajan_31872, C.cajan_31972, C.cajan_32036, C.cajan_32201, C.cajan_32213, C.cajan_32215,
C.cajan_32342, C.cajan_32348, C.cajan_32481, C.cajan_32575, C.cajan_32622, C.cajan_32676, C.cajan_32785, C.cajan_33022, C.cajan_33033, C.cajan_33401, C.cajan_33601, C.cajan_33778, C.cajan_33851, C.cajan_34043, C.cajan_34161, C.cajan_34289, C.cajan_34348, C.cajan_34611, C.cajan_34645, C.cajan_34854, C.cajan_34927, C.cajan_35106, C.cajan_35179, C.cajan_35184, C.cajan_35508,
C.cajan_35519, C.cajan_36029, C.cajan_36172, C.cajan_36377, C.cajan_36384, C.cajan_36442, C.cajan_36688, C.cajan_36932, C.cajan_37207, C.cajan_37305, C.cajan_37357, C.cajan_37407, C.cajan_37414, C.cajan_37514, C.cajan_37684, C.cajan_37868, C.cajan_37951, C.cajan_38024, C.cajan_38074, C.cajan_38182, C.cajan_38222, C.cajan_38224, C.cajan_38226, C.cajan_38441, C.cajan_38451,
C.cajan_38580, C.cajan_39105, C.cajan_39331, C.cajan_39631, C.cajan_39855, C.cajan_40353, C.cajan_40365, C.cajan_40859, C.cajan_40860, C.cajan_40944, C.cajan_41094, C.cajan_41318, C.cajan_41363, C.cajan_41368, C.cajan_41523, C.cajan_41588, C.cajan_41807, C.cajan_41884, C.cajan_42087, C.cajan_42211, C.cajan_42321, C.cajan_42430, C.cajan_42449, C.cajan_42713, C.cajan_42743,
C.cajan_42803, C.cajan_42840, C.cajan_42959, C.cajan_42979, C.cajan_43231, C.cajan_43349, C.cajan_43445, C.cajan_43475, C.cajan_43559, C.cajan_44154, C.cajan_44231, C.cajan_44499, C.cajan_44722, C.cajan_44731, C.cajan_44968, C.cajan_45145, C.cajan_45214, C.cajan_45730, C.cajan_45985, C.cajan_46116, C.cajan_46171, C.cajan_46467, C.cajan_46477, C.cajan_46552, C.cajan_46615,
C.cajan_46616, C.cajan_46752, C.cajan_46829, C.cajan_46905, C.cajan_46961, C.cajan_46991, C.cajan_47143, C.cajan_47388, C.cajan_47391, C.cajan_47484, C.cajan_47536, C.cajan_47583, C.cajan_47591, C.cajan_48179

Regulon: C.cajan_32993 targets
